Valine, leucine and isoleucine degradation - Streptomyces collinus
KEGG pathway sci00280
Organism: Streptomyces collinus (Prokaryotes > Bacteria > Actinomycetota > Streptomyces)
Genes are placed on KEGG's reference pathway by orthology. The organism may not use every step.
Only part of this genome's gene assignments is listed here.
Class: Metabolism > Amino acid metabolism

Propanoyl-CoA metabolism, propanoyl-CoA => succinyl-CoA (module M00741, complete in this genome):
1. Propanoyl-CoA => (S)-Methylmalonyl-CoA. ATP + Propanoyl-CoA + HCO3- <=> ADP + Orthophosphate + (S)-Methylmalonyl-CoA (R01859, EC 6.4.1.3). Catalysed by acetyl-CoA/propionyl-CoA/long-chain acyl-CoA carboxylase, biotin carboxylase, biotin carboxyl carrier protein: B446_23085; propionyl-CoA/long-chain acyl-CoA carboxylase carboxyl transferase subunit: B446_23110; acyl-CoA carboxylase epsilon subunit: B446_23105.
2. (S)-Methylmalonyl-CoA <=> (R)-Methylmalonyl-CoA. (R)-Methylmalonyl-CoA <=> (S)-Methylmalonyl-CoA (R02765, EC 5.1.99.1). Catalysed by methylmalonyl-CoA/ethylmalonyl-CoA epimerase: B446_25305.
3. (R)-Methylmalonyl-CoA <=> Succinyl-CoA (R00833, EC 5.4.99.2). Catalysed by methylmalonyl-CoA mutase: B446_27670, B446_27675; methylmalonyl-CoA mutase, N-terminal domain: B446_22855.

Leucine degradation, leucine => acetoacetate + acetyl-CoA (module M00036, partly present):
1. L-Leucine <=> 4-Methyl-2-oxopentanoate. L-Leucine + 2-Oxoglutarate <=> 4-Methyl-2-oxopentanoate + L-Glutamate (R01090, EC 2.6.1.42). Catalysed by branched-chain amino acid aminotransferase: B446_07960, B446_25915.
2. 4-Methyl-2-oxopentanoate + Enzyme N6-(lipoyl)lysine => [Dihydrolipoyllysine-residue (2-methylpropanoyl)transferase] S-(3-methylbutanoyl)dihydrolipoyllysine. 4-Methyl-2-oxopentanoate + Thiamin diphosphate <=> 3-Methyl-1-hydroxybutyl-ThPP + CO2 (R07601, EC 1.2.4.4). Catalysed by 2-oxoisovalerate dehydrogenase E1 component subunit alpha: B446_19405, B446_19465; 2-oxoisovalerate dehydrogenase E1 component subunit beta: B446_19410, B446_19470. Then: 3-Methyl-1-hydroxybutyl-ThPP + Enzyme N6-(lipoyl)lysine <=> [Dihydrolipoyllysine-residue (2-methylpropanoyl)transferase] S-(3-methylbutanoyl)dihydrolipoyllysine + Thiamin diphosphate (R07602, EC 1.2.4.4). Catalysed by 2-oxoisovalerate dehydrogenase E1 component subunit alpha: B446_19405, B446_19465; 2-oxoisovalerate dehydrogenase E1 component subunit beta: B446_19410, B446_19470.
3. [Dihydrolipoyllysine-residue (2-methylpropanoyl)transferase] S-(3-methylbutanoyl)dihydrolipoyllysine => 3-Methylbutanoyl-CoA + Enzyme N6-(dihydrolipoyl)lysine. 3-Methylbutanoyl-CoA + Enzyme N6-(dihydrolipoyl)lysine <=> CoA + [Dihydrolipoyllysine-residue (2-methylpropanoyl)transferase] S-(3-methylbutanoyl)dihydrolipoyllysine (R04097, EC 2.3.1.168). Catalysed by 2-oxoisovalerate dehydrogenase E2 component (dihydrolipoyl transacylase): B446_19415, B446_19475.
4. Enzyme N6-(dihydrolipoyl)lysine => Enzyme N6-(lipoyl)lysine. Enzyme N6-(dihydrolipoyl)lysine + NAD+ <=> Enzyme N6-(lipoyl)lysine + NADH + H+ (R07618, EC 1.8.1.4). Catalysed by dihydrolipoyl dehydrogenase: B446_11425.
5. From the product of step 3: 3-Methylbutanoyl-CoA => 3-Methylcrotonyl-CoA. 3-Methylbutanoyl-CoA + FAD <=> 3-Methylcrotonyl-CoA + FADH2 (R04095, EC 1.3.8.7). Catalysed by acyl-CoA dehydrogenase: B446_00460, B446_00465, B446_00965, B446_03160, B446_03165, B446_05290, B446_08750, B446_34325, B446_34825, B446_34830.
6. 3-Methylcrotonyl-CoA => 3-Methylglutaconyl-CoA. ATP + 3-Methylcrotonyl-CoA + HCO3- <=> ADP + Orthophosphate + 3-Methylglutaconyl-CoA (R04138, EC 6.4.1.4). Catalysed by 3-methylcrotonyl-CoA carboxylase alpha subunit: B446_14650; 3-methylcrotonyl-CoA carboxylase beta subunit: B446_14645.
7. 3-Methylglutaconyl-CoA <=> (S)-3-Hydroxy-3-methylglutaryl-CoA. Reaction R02085.
8. (S)-3-Hydroxy-3-methylglutaryl-CoA => Acetoacetate. (S)-3-Hydroxy-3-methylglutaryl-CoA <=> Acetyl-CoA + Acetoacetate (R01360, EC 4.1.3.4). Catalysed by hydroxymethylglutaryl-CoA lyase: B446_14655.

Further reactions:
- 3-Methyl-2-oxobutanoic acid + Thiamin diphosphate => 2-Methyl-1-hydroxypropyl-ThPP. 3-Methyl-2-oxobutanoic acid + Thiamin diphosphate <=> 2-Methyl-1-hydroxypropyl-ThPP + CO2 (R07599, EC 1.2.4.4). Catalysed by 2-oxoisovalerate dehydrogenase E1 component subunit alpha: B446_19405, B446_19465; 2-oxoisovalerate dehydrogenase E1 component subunit beta: B446_19410, B446_19470.
- 2-Methyl-1-hydroxypropyl-ThPP + Enzyme N6-(lipoyl)lysine <=> [Dihydrolipoyllysine-residue (2-methylpropanoyl)transferase] S-(2-methylpropanoyl)dihydrolipoyllysine + Thiamin diphosphate (R07600, EC 1.2.4.4). Catalysed by 2-oxoisovalerate dehydrogenase E1 component subunit alpha: B446_19405, B446_19465; 2-oxoisovalerate dehydrogenase E1 component subunit beta: B446_19410, B446_19470.
- (S)-3-Methyl-2-oxopentanoic acid + Thiamin diphosphate => 2-Methyl-1-hydroxybutyl-ThPP. (S)-3-Methyl-2-oxopentanoic acid + Thiamin diphosphate <=> 2-Methyl-1-hydroxybutyl-ThPP + CO2 (R07603, EC 1.2.4.4). Catalysed by 2-oxoisovalerate dehydrogenase E1 component subunit alpha: B446_19405, B446_19465; 2-oxoisovalerate dehydrogenase E1 component subunit beta: B446_19410, B446_19470.
- Enzyme N6-(lipoyl)lysine + 2-Methyl-1-hydroxybutyl-ThPP => [Dihydrolipoyllysine-residue (2-methylpropanoyl)transferase] S-(2-methylbutanoyl)dihydrolipoyllysine + Thiamin diphosphate. 2-Methyl-1-hydroxybutyl-ThPP + Enzyme N6-(lipoyl)lysine <=> [Dihydrolipoyllysine-residue (2-methylpropanoyl)transferase] S-(2-methylbutanoyl)dihydrolipoyllysine + Thiamin diphosphate (R07604, EC 1.2.4.4). Catalysed by 2-oxoisovalerate dehydrogenase E1 component subunit alpha: B446_19405, B446_19465; 2-oxoisovalerate dehydrogenase E1 component subunit beta: B446_19410, B446_19470.
- [Dihydrolipoyllysine-residue (2-methylpropanoyl)transferase] S-(2-methylbutanoyl)dihydrolipoyllysine => (S)-2-Methylbutanoyl-CoA + Enzyme N6-(dihydrolipoyl)lysine. (S)-2-Methylbutanoyl-CoA + Enzyme N6-(dihydrolipoyl)lysine <=> CoA + [Dihydrolipoyllysine-residue (2-methylpropanoyl)transferase] S-(2-methylbutanoyl)dihydrolipoyllysine (R03174, EC 2.3.1.168). Catalysed by 2-oxoisovalerate dehydrogenase E2 component (dihydrolipoyl transacylase): B446_19415, B446_19475.
- (S)-2-Methylbutanoyl-CoA => 2-Methylbut-2-enoyl-CoA. (S)-2-Methylbutanoyl-CoA + Acceptor <=> 2-Methylbut-2-enoyl-CoA + Reduced acceptor (R03172, EC 1.3.8.5, 1.3.8.7). Catalysed by acyl-CoA dehydrogenase: B446_00460, B446_00465, B446_00965, B446_03160, B446_03165, B446_05290, B446_08750, B446_34325, B446_34825, B446_34830; short-chain 2-methylacyl-CoA dehydrogenase: B446_14660.
- 2-Methylbut-2-enoyl-CoA => (2S,3S)-3-Hydroxy-2-methylbutanoyl-CoA. (2S,3S)-3-Hydroxy-2-methylbutanoyl-CoA <=> 2-Methylbut-2-enoyl-CoA + H2O (R04204, EC 4.2.1.17). Catalysed by enoyl-CoA hydratase: B446_25590; 3-hydroxyacyl-CoA dehydrogenase / enoyl-CoA hydratase / 3-hydroxybutyryl-CoA epimerase: B446_30710.
- (2S,3S)-3-Hydroxy-2-methylbutanoyl-CoA <=> 2-Methylacetoacetyl-CoA. (2S,3S)-3-Hydroxy-2-methylbutanoyl-CoA + NAD+ <=> 2-Methylacetoacetyl-CoA + NADH + H+ (R04203, EC 1.1.1.35). Catalysed by 3-hydroxyacyl-CoA dehydrogenase / enoyl-CoA hydratase / 3-hydroxybutyryl-CoA epimerase: B446_30710.
- 2-Methylacetoacetyl-CoA => Propanoyl-CoA + Acetyl-CoA. Propanoyl-CoA + Acetyl-CoA <=> CoA + 2-Methylacetoacetyl-CoA (R00927, EC 2.3.1.16). Catalysed by acetyl-CoA acyltransferase: B446_10585, B446_12245, B446_06875, B446_12110, B446_28260.
- Acetyl-CoA <=> Acetoacetyl-CoA. 2 Acetyl-CoA <=> CoA + Acetoacetyl-CoA (R00238, EC 2.3.1.16, 2.3.1.9). Catalysed by acetyl-CoA C-acetyltransferase: B446_04705, B446_10585, B446_12245, B446_16010, B446_25310, B446_30705; acetyl-CoA acyltransferase: B446_10585, B446_12245, B446_06875, B446_12110, B446_28260.
- [Dihydrolipoyllysine-residue (2-methylpropanoyl)transferase] S-(2-methylpropanoyl)dihydrolipoyllysine => 2-Methylpropanoyl-CoA + Enzyme N6-(dihydrolipoyl)lysine. 2-Methylpropanoyl-CoA + Enzyme N6-(dihydrolipoyl)lysine <=> CoA + [Dihydrolipoyllysine-residue (2-methylpropanoyl)transferase] S-(2-methylpropanoyl)dihydrolipoyllysine (R02662, EC 2.3.1.168). Catalysed by 2-oxoisovalerate dehydrogenase E2 component (dihydrolipoyl transacylase): B446_19415, B446_19475.
- 2-Methylpropanoyl-CoA => 2-Methylprop-2-enoyl-CoA. 2-Methylpropanoyl-CoA + Acceptor <=> 2-Methylprop-2-enoyl-CoA + Reduced acceptor (R02661, EC 1.3.8.5, 1.3.8.7). Catalysed by acyl-CoA dehydrogenase: B446_00460, B446_00465, B446_00965, B446_03160, B446_03165, B446_05290, B446_08750, B446_34325, B446_34825, B446_34830; short-chain 2-methylacyl-CoA dehydrogenase: B446_14660.
- 2-Methylprop-2-enoyl-CoA => (S)-3-Hydroxyisobutyryl-CoA. 2-Methylprop-2-enoyl-CoA + H2O <=> (S)-3-Hydroxyisobutyryl-CoA (R04224, EC 4.2.1.17). Catalysed by enoyl-CoA hydratase: B446_25590; 3-hydroxyacyl-CoA dehydrogenase / enoyl-CoA hydratase / 3-hydroxybutyryl-CoA epimerase: B446_30710.
- (S)-3-Hydroxyisobutyrate <=> (S)-Methylmalonate semialdehyde. (S)-3-Hydroxyisobutyrate + NAD+ <=> (S)-Methylmalonate semialdehyde + NADH + H+ (R05066, EC 1.1.1.31). Catalysed by 3-hydroxyisobutyrate dehydrogenase: B446_16400, B446_30385.
- (S)-Methylmalonate semialdehyde => Methylmalonate. (S)-Methylmalonate semialdehyde + NAD+ + H2O <=> Methylmalonate + NADH + H+ (R03869, EC 1.2.1.3). Catalysed by aldehyde dehydrogenase (NAD+): B446_08860, B446_12175, B446_20630, B446_23045.
- Methylmalonate => (R)-Methylmalonyl-CoA. Methylmalonate + CoA + ATP <=> (R)-Methylmalonyl-CoA + AMP + Diphosphate (R03383, EC 6.2.1.-). Catalysed by malonyl-CoA/methylmalonyl-CoA synthetase: B446_12645.
- 3-Methylcrotonyl-CoA <=> 3-Hydroxyisovaleryl-CoA. 3-Hydroxyisovaleryl-CoA <=> 3-Methylcrotonyl-CoA + H2O (R04137, EC 4.2.1.17). Catalysed by enoyl-CoA hydratase: B446_25590; 3-hydroxyacyl-CoA dehydrogenase / enoyl-CoA hydratase / 3-hydroxybutyryl-CoA epimerase: B446_30710.
- Acetoacetate <=> Acetoacetyl-CoA. Succinyl-CoA + Acetoacetate <=> Succinate + Acetoacetyl-CoA (R00410, EC 2.8.3.5). Catalysed by 3-oxoacid CoA-transferase subunit A: B446_30600; 3-oxoacid CoA-transferase subunit B: B446_30595.
- Acetoacetate => Acetoacetyl-CoA. ATP + Acetoacetate + CoA <=> AMP + Diphosphate + Acetoacetyl-CoA (R01357, EC 6.2.1.16). Catalysed by acetoacetyl-CoA synthetase: B446_07175.
- L-Valine <=> 3-Methyl-2-oxobutanoic acid. L-Valine + 2-Oxoglutarate <=> 3-Methyl-2-oxobutanoic acid + L-Glutamate (R01214, EC 2.6.1.42). Catalysed by branched-chain amino acid aminotransferase: B446_07960, B446_25915.
- L-Valine <=> 3-Methyl-2-oxobutanoic acid. L-Valine + H2O + NAD+ <=> 3-Methyl-2-oxobutanoic acid + Ammonia + NADH + H+ (R01434, EC 1.4.1.23). Catalysed by valine dehydrogenase (NAD+): B446_18335.
- 2-Methyl-3-oxopropanoate => Propanoyl-CoA. 2-Methyl-3-oxopropanoate + CoA + NAD+ <=> Propanoyl-CoA + CO2 + NADH + H+ (R00922, EC 1.2.1.27). Catalysed by malonate-semialdehyde dehydrogenase (acetylating) / methylmalonate-semialdehyde dehydrogenase: B446_14435.
- L-Isoleucine <=> (S)-3-Methyl-2-oxopentanoic acid. L-Isoleucine + 2-Oxoglutarate <=> (S)-3-Methyl-2-oxopentanoic acid + L-Glutamate (R02199, EC 2.6.1.42). Catalysed by branched-chain amino acid aminotransferase: B446_07960, B446_25915.
- L-3-Aminoisobutanoate <=> (S)-Methylmalonate semialdehyde. L-3-Aminoisobutanoate + 2-Oxoglutarate <=> (S)-Methylmalonate semialdehyde + L-Glutamate (R04188, EC 2.6.1.22). Catalysed by 4-aminobutyrate aminotransferase / (S)-3-amino-2-methylpropionate transaminase / 5-aminovalerate transaminase: B446_26610.

Modules complete in this genome:
- Propanoyl-CoA metabolism, propanoyl-CoA => succinyl-CoA (M00741)
